RNA biosynthesis > RNA polymerase II-dependent transcription > transcription initiation > TFIIh basal transcription factor complex > core module > component TFB2
Zea mays, MapMan bin assignment (MapMan store resource 537)

Identifier: 15.3.3.5.1.5
Parent bin: RNA biosynthesis > RNA polymerase II-dependent transcription > transcription initiation > TFIIh basal transcription factor complex > core module

Genes assigned to this bin (1):
- LOC103645755 (general transcription and DNA repair factor IIH subunit TFB2)
